Regulon: Potri.018G074200 targets
Species: Populus trichocarpa
Database: PlantRegMap
Method: promoter motif matches that lie in conserved elements or pass the FunTFBS conservation filter

Targets with a functional binding site (FunTFBS) (8):
Potri.001G325200, Potri.002G182100, Potri.004G032600, Potri.011G075600, Potri.014G148700, Potri.014G185100, Potri.016G133400, Potri.019G018100

Targets with a motif in a conserved element (27):
Potri.013G142900 Potri.003G100100 Potri.001G133400 Potri.T090700 Potri.013G137800 Potri.013G046100 Potri.006G209200 Potri.008G133700 Potri.005G229000 Potri.006G069500 Potri.010G197400 Potri.018G009300 Potri.010G245700 Potri.005G154800 Potri.013G137900 Potri.002G233800 Potri.008G165600 Potri.002G138800 Potri.001G263400 Potri.011G101900 Potri.001G460800 Potri.018G131500 Potri.002G014700 Potri.009G053500 Potri.006G040300
Potri.005G154700 Potri.001G043100
